Organism: Homo sapiens
Evidence: text mining, prediction, high-throughput screens or automatic expansion of pathway diagrams; not curated as such by hand

Text-mined or predicted regulation:
1. E2F4 (Transcription factor E2F4) regulates transcription of [this gene product] [HTRIdb, PAZAR, DoRothEA confidence D; PMID 17531812]
2. Transcription factors without a cited paper, each regulates transcription of [this gene product]: ETS1, FOS, MITF, TFAP2C, ZNF263 [PAZAR, DoRothEA confidence D]

Target: DIMT1
Identifier: Q9UNQ2
Protein name: Dimethyladenosine transferase